beta-Lactam resistance - Staphylococcus ratti
KEGG pathway srai01501
Organism: Staphylococcus ratti (Prokaryotes > Bacteria > Bacilli > Staphylococcus)
Projected from a reference pathway through KEGG orthologs, so not all of it need apply to this organism.
Class: Human Diseases > Drug resistance: antimicrobial

Interactions and regulation (reference wiring, genes placed by orthology)
beta-Lactam antibiotics inhibits LN051_07390 [pbpA], LN051_06140 [mrcA], LN051_05675 [pbp3] and LN051_09755 [abcA].
beta-Lactam antibiotics indirectly activates LN051_08325 [oppA] group (LN051_08325 [oppA], LN051_08345 [oppB], LN051_08340 [oppC], LN051_08335 [oppD], LN051_08330 [oppF]).
LN051_08325 [oppA] group indirectly activates LN051_00635 [nagZ].

Genes
LN051_00635: glycosyl hydrolase [K01207; EC 3.2.1.52]
LN051_08325: peptide ABC transporter substrate-binding protein [K15580]
LN051_08345: ABC transporter permease [K15581]
LN051_08340: ABC transporter permease [K15582]
LN051_08335: ABC transporter ATP-binding protein [K15583]
LN051_08330: ABC transporter ATP-binding protein [K10823]
LN051_09755: ABC transporter ATP-binding protein/permease [K18104; EC 7.6.2.2]
LN051_07390: penicillin-binding protein [K12552; EC 3.4.-.-]
LN051_05675: penicillin-binding protein 2 [K12553; EC 3.4.-.-]
LN051_06140: penicillin-binding protein [K05366; EC 2.4.99.28, 3.4.16.4]
